Vancomycin resistance - Mycolicibacterium sediminis
KEGG pathway msei01502
Organism: Mycolicibacterium sediminis (Prokaryotes > Bacteria > Actinomycetota > Mycolicibacterium)
Projected from a reference pathway through KEGG orthologs, so not all of it need apply to this organism.
Class: Human Diseases > Drug resistance: antimicrobial

## Genes
  mraY (MSEDJ_46280): phospho-N-acetylmuramoyl-pentapeptide-transferase [K01000; EC 2.7.8.13]
  alr (MSEDJ_24890): alanine racemase [K01775; EC 5.1.1.1]
  MSEDJ_27570: hypothetical protein [K01921; EC 6.3.2.4]
  ddl (MSEDJ_33500): D-alanine--D-alanine ligase [K01921; EC 6.3.2.4]
  murF (MSEDJ_46290): UDP-N-acetylmuramoyl-tripeptide--D-alanyl-D-alanine ligase [K01929; EC 6.3.2.10]
  murG (MSEDJ_46260): UDP-N-acetylglucosamine--N-acetylmuramyl-(pentapeptide) pyrophosphoryl-undecaprenol N-acetylglucosamine transferase [K02563; EC 2.4.1.227]
  MSEDJ_23120: D-alanyl-D-alanine dipeptidase [K08641; EC 3.4.13.22]
  MSEDJ_57000: D-alanyl-D-alanine dipeptidase [K08641; EC 3.4.13.22]
